Malonyl-CoA biosynthesis in Mesorhizobium neociceri

Class: Lipid metabolism. Proteins placed by automatic annotation (unreviewed entries).

Sub-pathway: malonyl-CoA from acetyl-CoA
Step 1 of 1: biotin carboxylase (EC 6.3.4.14). Genes: accC (H0241_32550, A0A838BFU9)
  N(6)-biotinyl-L-lysyl-[protein] + hydrogencarbonate + ATP = N(6)-carboxybiotinyl-L-lysyl-[protein] + ADP + phosphate + H(+) [RHEA:13501]
Step 1 of 1: acetyl-CoA carboxytransferase (EC 2.1.3.15). Genes: accD (H0241_07835, A0A838B015), accA (H0241_13800, A0A838B5J4)
  N(6)-carboxybiotinyl-L-lysyl-[protein] + acetyl-CoA = N(6)-biotinyl-L-lysyl-[protein] + malonyl-CoA [RHEA:54728]
